Carbohydrate-active enzymes of one genome, by CAZy family (locus or protein name [GenBank protein]).
Glycoside Hydrolases (GH) in 36 proteins; GlycosylTransferases (GT) in 47 proteins; Polysaccharide Lyases (PL) in 2 proteins; Carbohydrate Esterases (CE) in 3 proteins; Auxiliary Activitys (AA) in 1 proteins; Carbohydrate-Binding Modules (CBM) in 9 proteins

GH1
  EHW98_3084 [QJQ63181.1]
  EHW98_3083 [QJQ63180.1]
GH2
  EHW98_2668 [QJQ62768.1]
GH3
  EHW98_2345 [QJQ62445.1]
  EHW98_2095 [QJQ62195.1]
GH8
  EHW98_3571 [QJQ63668.1]
GH13
  EHW98_3421 [QJQ63518.1]
  EHW98_1726 [QJQ61827.1]
  EHW98_1442 [QJQ61544.1]
GH15
  EHW98_2354 [QJQ62454.1]
GH19
  EHW98_3015 [QJQ63112.1]
GH20
  EHW98_3213 [QJQ63310.1]
GH23
  EHW98_2997 [QJQ63094.1]
  EHW98_0983 [QJQ61087.1]
  EHW98_0639 [QJQ60743.1]
  EHW98_2034 [QJQ62134.1]
GH23+CBM50+CBM50
  EHW98_2740 [QJQ62839.1]
GH28
  EHW98_1411 [QJQ61513.1]
GH32
  EHW98_1966 [QJQ62067.1]
GH37
  EHW98_0351 [QJQ60455.1]
  EHW98_2030 [QJQ62130.1]
GH43
  EHW98_0754 [QJQ60858.1]
  EHW98_0750 (fragment) [QJQ60854.1]
GH68
  EHW98_3662 [QJQ63759.1]
GH73
  EHW98_2120 [QJQ62220.1]
  EHW98_0934 [QJQ61038.1]
GH77
  EHW98_3425 [QJQ63522.1]
GH102
  EHW98_2863 [QJQ62961.1]
GH103
  EHW98_2777 [QJQ62875.1]
GH186
  EHW98_2152 [QJQ62252.1]
  EHW98_1234 [QJQ61337.1]
GHnc
  EHW98_3013 [QJQ63110.1]
  EHW98_2810 [QJQ62908.1]
  EHW98_2104 [QJQ62204.1]
GT2
  EHW98_1358 [QJQ61460.1]
  EHW98_2151 [QJQ62251.1]
  EHW98_1341 [QJQ61443.1]
  EHW98_0082 [QJQ60186.1]
  EHW98_0091 [QJQ60195.1]
  EHW98_1344 [QJQ61446.1]
  EHW98_1476 [QJQ61578.1]
  EHW98_3575 [QJQ63672.1]
  EHW98_2629 [QJQ62729.1]
  EHW98_0294 [QJQ60398.1]
GT4
  EHW98_1359 [QJQ61461.1]
  EHW98_0093 [QJQ60197.1]
  EHW98_0086 [QJQ60190.1]
  EHW98_1347 [QJQ61449.1]
  EHW98_0085 [QJQ60189.1]
  EHW98_1343 [QJQ61445.1]
GT5
  EHW98_3436 [QJQ63533.1]
GT8
  EHW98_1413 [QJQ61515.1]
GT9
  EHW98_0084 [QJQ60188.1]
  EHW98_0087 [QJQ60191.1]
  EHW98_0090 [QJQ60194.1]
  EHW98_0094 [QJQ60198.1]
  EHW98_0095 [QJQ60199.1]
GT19
  EHW98_0849 [QJQ60953.1]
GT20
  EHW98_1485 [QJQ61587.1]
  EHW98_1238 [QJQ61341.1]
GT26
  EHW98_0182 [QJQ60286.1]
GT28
  EHW98_0710 [QJQ60814.1]
GT30
  EHW98_0083 [QJQ60187.1]
GT35
  EHW98_3435 [QJQ63532.1]
  EHW98_3426 [QJQ63523.1]
GT41
  EHW98_0913 [QJQ61017.1]
GT51
  EHW98_0811 [QJQ60915.1]
  EHW98_3408 [QJQ63505.1]
  EHW98_3266 [QJQ63363.1]
GT56
  EHW98_0180 [QJQ60284.1]
GT81
  EHW98_2088 [QJQ62188.1]
GT83
  EHW98_2493 [QJQ62593.1]
GT107+GT107
  EHW98_0946 [QJQ61050.1]
GT111+GT8
  EHW98_1356 [QJQ61458.1]
GT119
  EHW98_2464 [QJQ62564.1]
  EHW98_0709 [QJQ60813.1]
GT120
  EHW98_0181 [QJQ60285.1]
GT121
  EHW98_0092 [QJQ60196.1]
GT122
  EHW98_1342 [QJQ61444.1]
GTnc
  EHW98_2342 [QJQ62442.1]
PL1
  EHW98_2924 [QJQ63021.1]
PL3
  EHW98_3022 [QJQ63119.1]
CE4
  EHW98_2732 [QJQ62831.1]
CE9
  EHW98_2440 [QJQ62540.1]
CE11
  EHW98_0716 [QJQ60820.1]
AA10+CBM73
  EHW98_0721 [QJQ60825.1]
CBM5
  EHW98_1295 [QJQ61397.1]
CBM48+GH13
  EHW98_3439 [QJQ63536.1]
  EHW98_3438 [QJQ63535.1]
CBM50
  EHW98_2623 [QJQ62723.1]
  EHW98_1528 [QJQ61629.1]
  EHW98_2815 [QJQ62913.1]
CBM50+CBM50
  EHW98_0444 [QJQ60548.1]

Name of this entry: Erwinia amylovora FB-207.